Organism: Tarenaya hassleriana
Source: MapMan bin assignment (PLAZA 5.0)

Genes assigned to this bin (1):
- THA.LOC104817324

MapMan bin: RNA processing > pre-mRNA splicing > U12-type-intron-specific minor spliceosome > U11 small nuclear ribonucleoprotein particle (snRNP) > protein factor (U11-59K)
Identifier: 16.2.4.1.3
Parent bin: RNA processing > pre-mRNA splicing > U12-type-intron-specific minor spliceosome > U11 small nuclear ribonucleoprotein particle (snRNP)
